Pyridoxal phosphate biosynthesis in Pectinatus frisingensis MB139

Genome GCF_014076555.1 (Negativicutes); 4 of 8 orthologous groups present.

- dxs, Deoxyxylulose-5-phosphate synthase (COG1154; EC 2.2.1.7): F8M42_RS03010 (WP_182187903.1, 627 aa)
- pdxK, Pyridoxal/pyridoxine/pyridoxamine kinase (COG2240; EC 2.7.1.35): F8M42_RS09905 (WP_182186381.1, 283 aa)
- SNZ1, Pyridoxal 5'-phosphate synthase subunit PdxS (COG0214; EC 4.3.3.6): F8M42_RS02575 (WP_182187836.1, 292 aa)
- SNZ2, Pyridoxal 5'-phosphate synthase subunit PdxT (glutamine amidotransferase) (COG0311; EC 4.3.3.6): F8M42_RS02580 (WP_182187837.1, 190 aa)
Not found in this genome: PdxB (COG1052), pdxA (COG1995), pdxJ (COG0854), pdxH (COG0259)
